Flavobacterium_frigidarium_A3_bc50_testmultiplegenomes (TheMEMOLab/SalmonMicrobialGenomeAtlas_SMGA): Exchange/demand reaction
Organism: Flavobacterium frigidarium
72 reactions.
The model file names no subsystems; reactions are grouped by the subsystem or pathway that their identifiers have in BiGG, VMH, KEGG or MetaCyc, so a group may be only a fragment of its pathway.

reaction | equation | compartment | EC | gene rule | PMID
DM_atp_c_ | ATP + H2O -> H+ + ADP + Phosphate | cytosol | - | - | -
Boundary reactions, extracellular space, both ways: 1,2-Diacyl-sn-glycerol (dioctadecanoyl, n-C18:0); Adenosylcobalamin; L-Alanine; D-Alanyl-D-alanine; S-Adenosyl-L-methionine; L-Arginine; ARSENOBETAINE C5H11AsO2; L-Asparagine; L-Aspartate; Biotin; Calcium; Cob(I)alamin; Cadmium; Cys Gly; Choline; Chloride; CO2; Co2+; Copper; L-Cysteine; Fe2+; Iron (Fe3+); Folate; D-Glucose; L-Glutamine; L-Glutamate; Glycine; Glycine betaine; Glycerol; H+; Hydrogen; H2O; Mercury charged 2; L-Histidine; L-Isoleucine; Potassium; L-Leucine; L-Lysine; Methanol; L-Methionine; Magnesium; Manganese; Sodium; Nicotinate; Ammonium; NMN; Nitrite; Nitrate; O2; Pb; L-Phenylalanine; Protoheme; Phosphate; pnto_R; Diphosphate; L-Proline; Putrescine; Pyridoxal; Riboflavin; L-Serine; Sulfate; Spermidine; Thiamin; L-Threonine; L-Tryptophan; L-Tyrosine; L-Valine; Xanthosine; D-Xylose; Zinc.
Boundary reactions, cytosol, both ways: Biomass: total.